33007.25 (emmamglass/ProbioticsAndWomensHealth): Sphingolipid metabolism
Organism: Winkia neuii
5 reactions and 10 genes.
The model file names no subsystems; reactions are grouped by the subsystem or pathway that their identifiers have in BiGG, VMH, KEGG or MetaCyc, so a group may be only a fragment of its pathway.
Identifiers like tpyo:X956_00995 are KEGG genes, often of other species, which seem to stand in for this genome's matching genes.

reaction | equation | compartment | EC | gene rule | PMID
Digalactosylceramide galactohydrolase | Digalactosylceramide + H2O <=> beta D-Galactose + Cerebroside | cytosol | 3.2.1.22 | tpyo:X956_00995 or bcv:Bcav_2816 | -
Acylneuraminyl hydrolase | 5-acetamido-3,5-dideoxy-D-glycero-beta-D-galacto-non-2-ulopyranosonate + Cerebroside <=> GM4 + H2O | cytosol | 3.2.1.18 | cut:CUTER_03660 or avu:BK816_08405 or avc:NCTC10951_00294 | -
Sulfatide sulfohydrolase | Sulfatide + H2O <=> Sulfate + H+ + Cerebroside | cytosol | 3.1.6.1, 3.1.6.8 | vir:X953_15095 | -
N-Acylsphingosine amidohydrolase | Ceramide + H2O <=> Sphingoid + Fatty acid | cytosol | 3.5.1.23 | noi:FCL41_03095 | -
R06099 | LacCer + H2O <=> Glucocerebroside + alpha-D-Galactose | cytosol | 3.2.1.23 | ard:AXF14_12465 or tth:TT_P0220 or tsh:Tsac_2322 | -

Genes: tpyo:X956_00995, bcv:Bcav_2816, noi:FCL41_03095, ard:AXF14_12465, tth:TT_P0220, tsh:Tsac_2322, cut:CUTER_03660, avu:BK816_08405, avc:NCTC10951_00294, vir:X953_15095